# 14 > 3 > 4 > 2 > 2

Organism: Solanum tuberosum
Source: MapMan bin assignment (Mercator4 v7, UniTato)

Genes assigned to this bin (1):
- Soltu.DM.07G002150

Identifier: 14.3.4.2.2
Parent bin: RNA biosynthesis > RNA polymerase II-dependent transcription > transcription co-activation > TFIId complex
